Organism: Kibdelosporangium phytohabitans. Proteins placed by automatic annotation (unreviewed entries).

Member: pyrroloquinoline-quinone synthase (EC 1.3.3.11). Genes: pqqC (AOZ06_46325, A0A0N9I5E9)
  6-(2-amino-2-carboxyethyl)-7,8-dioxo-1,2,3,4,7,8-hexahydroquinoline-2,4-dicarboxylate + 3 O2 = pyrroloquinoline quinone + 2 H2O2 + 2 H2O + H(+) [RHEA:10692]
Member: PqqA peptide cyclase (EC 1.21.98.4). Genes: pqqE (AOZ06_46335, A0A0N9IAX5)
  [PQQ precursor protein] + S-adenosyl-L-methionine = E-Y cross-linked-[PQQ precursor protein] + 5'-deoxyadenosine + L-methionine + H(+) [RHEA:56836]
Other members. Genes: pqqB (AOZ06_46340, A0A0N7F557), AOZ06_46320 (A0A0N9IAQ7), AOZ06_46330 (A0A0N9IGB0)

Pathway: pyrroloquinoline quinone biosynthesis (cofactor biosynthesis) in Kibdelosporangium phytohabitans.
